Target: Prkcg
Organism: Mus musculus (translated from human by orthology)
Identifier: P63318
Protein name: Protein kinase C gamma type

Regulation collected from pathway and interaction resources:
- Prkcg (Protein kinase C gamma type) acts on Prkcg [HINT, Kinexus, NetPath; PMID 19920073, 15964845, 12958364]
- Pdk1 ([Pyruvate dehydrogenase (acetyl-transferring)] kinase isozyme 1, mitochondrial) activates Prkcg [Kinexus, SPIKE; PMID 18669648, 17053865]
- Pdpk1 (3-phosphoinositide-dependent protein kinase 1) activates Prkcg [SIGNOR, SPIKE; PMID 15209375, 17053865]
- Grk2 (G protein-coupled receptor kinase 2) acts on Prkcg [HPRD, PhosphoPoint; PMID 11042191]
- Signalling regulators without a cited paper, each acts on Prkcg: Akt3 [PhosphoPoint]
- Signalling regulators without a cited paper, each activates Prkcg: Plcg1, Plcg2 [Wang]
- Phosphorylation at Thr514 by Pdk1 [KEA; PMID 18669648]; Prkcd [PhosphoSite]
- Phosphorylation at Thr655 by Prkcg [KEA; PMID 15964845]
- Phosphorylation at Thr674 by Prkcg [KEA; PMID 15964845]
- Binding partners, no direction known: Ywhae [HPRD, SPIKE; PMID 15459208]